Heme O biosynthesis in Adhaeribacter pallidiroseus

Class: Porphyrin-containing compound metabolism. Proteins placed by automatic annotation (unreviewed entries).

Sub-pathway: heme O from protoheme
Step 1 of 1: heme o synthase (EC 2.5.1.141). Genes: cyoE (AHMF7616_00141, A0A369QAT2)
  heme b + (2E,6E)-farnesyl diphosphate + H2O = Fe(II)-heme o + diphosphate [RHEA:28070]
